MapMan bin: RNA biosynthesis > DNA-binding transcriptional regulation > beta-barrel DNA-binding domain > REM family
Species: Solanum tuberosum
Database: MapMan bin assignment (Mercator4 v7, UniTato)
Identifier: 14.5.9.2
Parent bin: RNA biosynthesis > DNA-binding transcriptional regulation > beta-barrel DNA-binding domain
Child terms with annotated genes: RNA biosynthesis > DNA-binding transcriptional regulation > beta-barrel DNA-binding domain > REM family > subgroup-A transcription factor (3); RNA biosynthesis > DNA-binding transcriptional regulation > beta-barrel DNA-binding domain > REM family > subgroup-B transcription factor (1); RNA biosynthesis > DNA-binding transcriptional regulation > beta-barrel DNA-binding domain > REM family > subgroup-C transcription factor (13); RNA biosynthesis > DNA-binding transcriptional regulation > beta-barrel DNA-binding domain > REM family > subgroup-E transcription factor (16); RNA biosynthesis > DNA-binding transcriptional regulation > beta-barrel DNA-binding domain > REM family > subgroup-F transcription factor (13)

RNA biosynthesis > DNA-binding transcriptional regulation > beta-barrel DNA-binding domain > REM family > subgroup-A transcription factor (3):
Soltu.DM.04G034550, Soltu.DM.02G029650, Soltu.DM.02G002210

RNA biosynthesis > DNA-binding transcriptional regulation > beta-barrel DNA-binding domain > REM family > subgroup-B transcription factor (1):
Sotub09g016490

RNA biosynthesis > DNA-binding transcriptional regulation > beta-barrel DNA-binding domain > REM family > subgroup-C transcription factor (13):
- Soltu.DM.04G025930
- Soltu.DM.08G002060
- Soltu.DM.08G002340
- Soltu.DM.08G002350
- Soltu.DM.08G002360
- Soltu.DM.08G002370
- Soltu.DM.08G002390
- Soltu.DM.08G002400
- Soltu.DM.08G002410
- Soltu.DM.08G002420
- Soltu.DM.08G002430
- Soltu.DM.08G002450
- Soltu.DM.11G018030

RNA biosynthesis > DNA-binding transcriptional regulation > beta-barrel DNA-binding domain > REM family > subgroup-E transcription factor (16):
- Soltu.DM.01G006000
- Soltu.DM.01G047650
- Soltu.DM.02G029000
- Sotub06g013080
- PGSC0003DMG400040864
- Sotub06g013070
- Soltu.DM.01G005990
- Soltu.DM.06G002620
- Soltu.DM.01G047620
- Soltu.DM.06G012430
- Soltu.DM.01G047610
- PGSC0003DMG400040025
- Soltu.DM.06G012440
- Soltu.DM.04G033980
- PGSC0003DMG400045077
- Soltu.DM.01G047630

RNA biosynthesis > DNA-binding transcriptional regulation > beta-barrel DNA-binding domain > REM family > subgroup-F transcription factor (13):
- Soltu.DM.01G034990
- Soltu.DM.01G035000
- Soltu.DM.08G021360
- Soltu.DM.08G021380
- Soltu.DM.08G021390
- Soltu.DM.08G021420
- Soltu.DM.08G021440
- Soltu.DM.11G008570
- Soltu.DM.11G009240
- Soltu.DM.11G009250
- Soltu.DM.12G025160
- Soltu.DM.12G025170
- Soltu.DM.12G025190
